(R)-pantothenate biosynthesis in Ruania alkalisoli

Class: Cofactor biosynthesis. Proteins placed by automatic annotation (unreviewed entries).

Sub-pathway: (R)-pantoate from 3-methyl-2-oxobutanoate
Step 1 of 2: 3-methyl-2-oxobutanoate hydroxymethyltransferase (EC 2.1.2.11). Genes: panB (IM660_10695, A0A7M1SQW9)
  (6R)-5,10-methylene-5,6,7,8-tetrahydrofolate + 3-methyl-2-oxobutanoate + H2O = 2-dehydropantoate + (6S)-5,6,7,8-tetrahydrofolate [RHEA:11824]

Sub-pathway: beta-alanine from L-aspartate
Step 1 of 1: aspartate 1-decarboxylase (EC 4.1.1.11). Genes: panD (IM660_03695, A0A7M1T029)
  L-aspartate + H(+) = beta-alanine + CO2 [RHEA:19497]

Sub-pathway: (R)-pantothenate from (R)-pantoate and beta-alanine
Step 1 of 1: pantoate--beta-alanine ligase (AMP-forming) (EC 6.3.2.1). Genes: panC (IM660_03690, A0A7M1SXQ6)
  (R)-pantoate + beta-alanine + ATP = (R)-pantothenate + AMP + diphosphate + H(+) [RHEA:10912]
